A KEGG organism pathway
Organism: Podospora pseudoanserina (Eukaryotes > Fungi > Ascomycetes > Sordariomycetes)
Derived from the reference map by orthology, which does not show that the pathway is active here.

## Genes
TOA1 (QC764_104580): transcription factor IIA subunit alpha [K03122]
toa2 (QC764_601880): Transcription initiation factor IIA subunit 2 [K03123]
SUA7 (QC764_608980): transcription initiation factor IIB [K03124]
tbp1 (QC764_408980): TATA-binding protein (TBP) [K03120]
QC764_607640: hypothetical protein [K03120]
QC764_106590: hypothetical protein [K23358; EC 2.3.1.48]
taf2 (QC764_110070): Transcription initiation factor TFIID subunit 2 [K03128]
QC764_111760: hypothetical protein [K03132]
QC764_111800: hypothetical protein [K14650]
QC764_611840: hypothetical protein [K03134]
TAF5 (QC764_203810): Transcription initiation factor TFIID subunit 5 [K03130]
TAF12 (QC764_509420): Transcription initiation factor TFIID subunit 12 [K03126]
taf6 (QC764_207000): histone H4-like TAF Taf6, SAGA complex subunit [K03131]
TAF9 (QC764_111520): Transcription initiation factor TFIID subunit 9 [K03133]
tfg3 (QC764_706610): transcription factor TFIIF complex subunit Tfg3 [K03140]
QC764_001010: hypothetical protein [K03135]
QC764_604150: hypothetical protein [K03127]
QC764_202740: hypothetical protein [K03136]
tfa2 (QC764_408810): transcription factor TFIIE beta subunit, TFIIEB, Tfa2 [K03137]
TFG1 (QC764_304620): transcription factor IIF subunit tfg1 [K03138]
QC764_117720: hypothetical protein [K03139; EC 5.6.2.-]
TFB1 (QC764_605570): RNA polymerase II transcription factor B subunit 1 [K03141]
QC764_308890: hypothetical protein [K03142]
TFB4 (QC764_307420): RNA polymerase II transcription factor B subunit 4 [K03143]
TFB2 (QC764_404070): RNA polymerase II transcription factor B 52 kDa subunit [K03144]
SSL2 (QC764_709980): DNA repair helicase RAD25 [K10843; EC 5.6.2.4]
RAD3 (QC764_605400): TFIIH/NER complex ATP-dependent 5'-3' DNA helicase subunit [K10844; EC 5.6.2.3]
TFB5 (QC764_202040): TFIIH complex subunit tfb5 [K10845]
KIN28 (QC764_205940): TFIIH complex serine/threonine-protein kinase subunit kin28 [K02202; EC 2.7.11.22, 2.7.11.23]
TFB3 (QC764_111220): TFIIH/NER complex subunit [K10842]
QC764_208410: hypothetical protein [K06634]

The pathway described above: Basal transcription factors - Podospora pseudoanserina
KEGG pathway ppsa03022
Class: Genetic Information Processing > Transcription
